Organism: Nonomuraea dietziae. Proteins placed by automatic annotation (unreviewed entries).

Sub-pathway: betaine aldehyde from choline (cytochrome c reductase route)
Step 1 of 1: choline dehydrogenase (EC 1.1.99.1). Genes: FHR33_000163 (A0A7W5V0E7)
  choline + A = betaine aldehyde + AH2 [RHEA:17433]

Pathway: betaine biosynthesis via choline pathway (amine and polyamine biosynthesis) in Nonomuraea dietziae.
